Cupriavidus oxalaticus X32
==========================

Carbohydrate-active enzymes of this genome, by CAZy family (locus or protein name [GenBank protein]).
Taxonomy ID: 96344
Lineage: cellular organisms; Bacteria; Pseudomonadati; Pseudomonadota; Betaproteobacteria; Burkholderiales; Burkholderiaceae; Cupriavidus
Glycoside Hydrolases (GH) in 34 proteins; GlycosylTransferases (GT) in 63 proteins; Carbohydrate Esterases (CE) in 6 proteins; Carbohydrate-Binding Modules (CBM) in 9 proteins

GH2
  E0W60_06120 [QBY50750.1]
GH3
  E0W60_22085 (NagZ) [QBY53738.1]
GH8
  E0W60_07995 (BcsZ) [QBY51072.1]
GH13
  E0W60_01905 [QBY50001.1]
  E0W60_01910 (TreS) [QBY50002.1]
  E0W60_01940 (TreY) [QBY50008.1]
  E0W60_32680 [QBY55725.1]
GH15
  E0W60_12730 [QBY52093.1]
GH19
  E0W60_34475 [QBY56164.1]
GH23
  E0W60_11825 [QBY51925.1]
  E0W60_14020 [QBY52328.1]
  E0W60_25280 [QBY54326.1]
  E0W60_22635 [QBY53843.1]
  E0W60_23470 [QBY53996.1]
  E0W60_33890 [QBY56049.1]
GH23+CBM50
  E0W60_21765 [QBY53687.1]
GH37
  E0W60_04215 (TreF) [QBY50417.1]
GH73
  E0W60_07315 (FlgJ) [QBY50960.1]
GH77
  E0W60_01925 (MalQ) [QBY50005.1]
GH88
  E0W60_28550 [QBY55098.1]
GH102
  E0W60_25625 [QBY54387.1]
GH103
  E0W60_14540 (MltB) [QBY52422.1]
GH186
  E0W60_00300 [QBY49722.1]
  E0W60_02550 [QBY50118.1]
GHnc
  E0W60_35600 [QBY56337.1]
  E0W60_35590 [QBY56335.1]
  E0W60_28175 (fragment) [QBY55043.1]
  E0W60_18275 [QBY54897.1]
  E0W60_36695 [QBY56552.1]
  E0W60_17580 (MltG) [QBY52957.1]
GT1
  E0W60_27885 [QBY54783.1]
GT2
  E0W60_13695 [QBY52268.1]
  E0W60_02130 [QBY50041.1]
  E0W60_01610 (PgaC) [QBY49948.1]
  E0W60_13740 [QBY52277.1]
  E0W60_00305 (MdoH) [QBY49723.1]
  E0W60_02225 [QBY50059.1]
  E0W60_19030 [QBY53189.1]
  E0W60_06250 [QBY50772.1]
  E0W60_00050 [QBY49676.1]
  E0W60_14145 [QBY52351.1]
  E0W60_14650 [QBY52441.1]
  E0W60_04430 [QBY50453.1]
  E0W60_07970 [QBY51690.1]
  E0W60_08840 [QBY51225.1]
GT2+GT2
  E0W60_00045 [QBY51570.1]
GT4
  E0W60_01325 [QBY49901.1]
  E0W60_00055 [QBY49677.1]
  E0W60_18280 [QBY53072.1]
  E0W60_23600 [QBY54018.1]
  E0W60_23610 [QBY54020.1]
  E0W60_23605 [QBY54019.1]
  E0W60_14645 [QBY52440.1]
  E0W60_15360 [QBY52564.1]
  E0W60_13710 [QBY52271.1]
  E0W60_23590 [QBY54016.1]
  E0W60_13750 [QBY52278.1]
  E0W60_06185 [QBY50760.1]
  E0W60_06160 [QBY51660.1]
  E0W60_29835 [QBY55910.1]
  E0W60_23565 [QBY54957.1]
  E0W60_31345 [QBY55515.1]
GT4+GT4+GT4+GT4
  E0W60_23625 [QBY54023.1]
GT5
  E0W60_29565 (GlgA) [QBY55903.1]
  E0W60_32655 (fragment) [QBY55966.1]
GT9
  E0W60_13745 [QBY54826.1]
  E0W60_14670 (WaaC) [QBY52445.1]
  E0W60_13415 (WaaF) [QBY52218.1]
  E0W60_23575 (WaaC) [QBY54013.1]
  E0W60_13730 [QBY52275.1]
GT19
  E0W60_19895 [QBY53353.1]
GT20
  E0W60_12735 (OtsA) [QBY52094.1]
GT25
  E0W60_14660 [QBY52443.1]
GT28
  E0W60_25425 (MurG) [QBY54354.1]
GT30
  E0W60_23570 [QBY54012.1]
GT35
  E0W60_01930 [QBY50006.1]
  E0W60_29570 (GlgP) [QBY55253.1]
GT51
  E0W60_13820 [QBY52292.1]
  E0W60_03485 [QBY50293.1]
  E0W60_04380 [QBY50447.1]
  E0W60_27535 (PbpC) [QBY54720.1]
  E0W60_18215 [QBY53061.1]
  E0W60_26365 [QBY54992.1]
  E0W60_24885 (MtgA) [QBY54968.1]
GT83
  E0W60_02115 [QBY50038.1]
  E0W60_17070 [QBY54874.1]
GT104
  E0W60_22075 (EarP) [QBY53736.1]
GT119
  E0W60_25430 (FtsW) [QBY54355.1]
  E0W60_11195 (RodA) [QBY51806.1]
GT121
  E0W60_14655 [QBY52442.1]
  E0W60_13370 [QBY52210.1]
GTnc
  E0W60_00085 [QBY49683.1]
  E0W60_31355 (fragment) [QBY55517.1]
CE4
  E0W60_02260 [QBY50064.1]
  E0W60_15250 (PuuE) [QBY52543.1]
  E0W60_05655 (PuuE) [QBY50666.1]
  E0W60_02575 [QBY51604.1]
CE4+GH153
  E0W60_01615 (PgaB) [QBY49949.1]
CE11
  E0W60_25390 [QBY54347.1]
CBM48+GH13
  E0W60_01915 (GlgB) [QBY50003.1]
  E0W60_01935 (TreZ) [QBY50007.1]
  E0W60_01920 (GlgX) [QBY50004.1]
CBM50
  E0W60_16100 [QBY52700.1]
  E0W60_04525 [QBY50471.1]
  E0W60_21350 [QBY53618.1]
  E0W60_15420 (LysM) [QBY52576.1]
  E0W60_27675 [QBY54743.1]